MapMan bin: Protein translocation > nucleus > nucleocytoplasmic transport > nuclear pore complex (NPC) > nuclear basket > nucleoporin (NUP50)
Species: Avicennia marina
Database: MapMan bin assignment (PLAZA 5.0)
Identifier: 23.5.1.1.5.1
Parent bin: Protein translocation > nucleus > nucleocytoplasmic transport > nuclear pore complex (NPC) > nuclear basket

Genes assigned to this bin (2):
- MSTRG.22695
- MSTRG.4728
